Citrate cycle (TCA cycle) in Gibberella zeae (strain PH-1 / ATCC MYA-4620 / FGSC 9075 / NRRL 31084)
Subsystem of Path2Models BMID000000141470, a genome-scale metabolic model of Gibberella zeae (strain PH-1 / ATCC MYA-4620 / FGSC 9075 / NRRL 31084). It holds 26 reactions and 32 genes.
The model assigns no subsystems; reactions are grouped by the KEGG pathway of their KEGG reaction, so a group may be only a fragment of its pathway. Arrows are two-way because the pipeline did not curate directions.

1. oxalosuccinate carboxy-lyase (2-oxoglutarate-forming) (MNXR5404_i), EC 1.1.1.41, 1.1.1.42, 4.1.1.-
   H(+) + oxalatosuccinate(3-) <-> CO(2) + 2-oxoglutarate  (intracellular)
   Genes: FG10347_1 or FG05733_1 or FG09580_1

2. R00621 (MNXR59171_i), EC 1.2.4.2
   2 H(+) + 2-oxoglutarate + Thiamine diphosphate <-> CO(2) + 3-Carboxy-1-hydroxypropyl-ThPP  (intracellular)
   Genes: FG04309_1

3. R03316 (MNXR59473_i), EC 1.2.4.2
   [Dihydrolipoyllysine-residue succinyltransferase] S-succinyldihydrolipoyllysine + Thiamine diphosphate <-> 3-Carboxy-1-hydroxypropyl-ThPP + Enzyme N6-(lipoyl)lysine  (intracellular)
   Genes: FG04309_1

4. R03270 (MNXR59470_i), EC 1.2.4.1
   H(+) + [Dihydrolipoyllysine-residue acetyltransferase] S-acetyldihydrolipoyllysine + Thiamine diphosphate <-> 2-Hydroxyethyl-ThPP + Enzyme N6-(lipoyl)lysine  (intracellular)
   Genes: FG02782_1 or FG05454_1 or FG04171_1 or FG09834_1 or FG09844_1

5. pyruvate:thiamin diphosphate acetaldehydetransferase (decarboxylating) (MNXR59103_i), EC 1.2.4.1, 2.2.1.6, 4.1.1.1
   H(+) + H(+) + pyruvate + Thiamine diphosphate <-> CO(2) + 2-Hydroxyethyl-ThPP  (intracellular)
   Genes: FG09834_1 or FG02782_1 or FG05454_1 or FG01086_1 or FG06282_1 or FG04171_1 or FG09844_1

6. ATP:oxaloacetate carboxy-lyase (transphosphorylating;phosphoenolpyruvate-forming) (MNXR4383_i), EC 4.1.1.49
   CO(2) + ADP + phosphoenolpyruvate <-> ATP + oxaloacetate  (intracellular)
   Genes: FG08601_1

7. acetyl-CoA:oxaloacetate C-acetyltransferase [(pro-S)-carboxymethyl-forming, ADP-phosphorylating] (MNXR389_i), EC 2.3.3.8, 4.1.3.6
   CoA + citrate + ATP <-> acetyl-CoA(4-) + oxaloacetate + ADP + phosphate  (intracellular)
   Genes: FG06039_1 or FG00175_1 or FG01422_1 or FG02352_1

8. acetyl-CoA:enzyme N6-(dihydrolipoyl)lysine S-acetyltransferase (MNXR15075_i), EC 2.3.1.12
   dihydrolipoylprotein + acetyl-CoA(4-) <-> CoA + [Dihydrolipoyllysine-residue acetyltransferase] S-acetyldihydrolipoyllysine  (intracellular)
   Genes: FG04171_1 or FG02782_1 or FG05454_1 or FG09834_1 or FG09844_1

9. acetyl-CoA:oxaloacetate C-acetyltransferase (thioester-hydrolysing) (MNXR1298_i), EC 2.3.3.1, 2.3.3.3, 4.1.3.7
   H2O + acetyl-CoA(4-) + oxaloacetate <-> H(+) + CoA + citrate  (intracellular)
   Genes: FG00175_1 or FG01422_1 or FG02352_1 or FG06039_1

10. citrate hydro-lyase (cis-aconitate-forming) (MNXR443_i), EC 4.2.1.3, 4.2.1.4
   H2O + cis-aconitate(3-) <-> citrate  (intracellular)
   Genes: FG07953_1 or FG10198_1

11. pyruvate:ferredoxin 2-oxidoreductase (CoA-acetylating) (MNXR56605_i), EC 1.2.7.-, 1.2.7.1
   H(+) + CO(2) + reduced ferredoxin + acetyl-CoA(4-) <-> CoA + oxidized ferredoxin + pyruvate  (intracellular)
   Genes: FG02782_1 or FG04171_1 or FG05454_1 or FG09844_1

12. 2-oxoglutarate:ferredoxin oxidoreductase (decarboxylating) (MNXR3972_i), EC 1.2.7.3
   2 H(+) + CO(2) + 2 reduced ferredoxin + succinyl-CoA(5-) <-> CoA + 2 oxidized ferredoxin + 2-oxoglutarate  (intracellular)
   Genes: FG04309_1 or FG07970_1 or FG09844_1

13. Isocitrate:NAD+ oxidoreductase (decarboxylating) (MNXR31728_i), EC 1.1.1.286, 1.1.1.41
   NAD(+) + isocitrate(3-) <-> NADH(2-) + CO(2) + 2-oxoglutarate  (intracellular)
   Genes: FG05733_1 or FG09580_1 or FG10347_1

14. GTP:oxaloacetate carboxy-lyase (adding GTP;phosphoenolpyruvate-forming) (MNXR55831_i), EC 4.1.1.32
   H(+) + oxaloacetate + GTP <-> CO(2) + GDP(2-) + phosphoenolpyruvate  (intracellular)
   Genes: FG08601_1

15. ITP:oxaloacetate carboxy-lyase (adding ITP; phosphoenolpyruvate-forming) (MNXR57656_i), EC 4.1.1.32, 4.1.1.49
   H(+) + CO(2) + phosphoenolpyruvate + IDP <-> ITP(3-) + oxaloacetate  (intracellular)
   Genes: FG08601_1

16. Succinate:CoA ligase (IDP-forming) (MNXR59181_i), EC 6.2.1.4
   H(+) + phosphate + IDP + succinyl-CoA(5-) <-> CoA + succinate(2-) + ITP(3-)  (intracellular)
   Genes: FG02030_1 or FG07898_1 or FG10885_1

17. Succinate:CoA ligase (ADP-forming) (MNXR4958_i), EC 6.2.1.4, 6.2.1.5
   ADP + phosphate + succinyl-CoA(5-) <-> CoA + succinate(2-) + ATP  (intracellular)
   Genes: FG02030_1 or FG07898_1 or FG10885_1

18. Succinate:CoA ligase (GDP-forming) (MNXR55927_i), EC 6.2.1.4
   H(+) + CoA + succinate(2-) + GTP <-> GDP(2-) + phosphate + succinyl-CoA(5-)  (intracellular)
   Genes: FG02030_1 or FG07898_1 or FG10885_1

19. succinyl-CoA:enzyme N6-(dihydrolipoyl)lysine S-succinyltransferase (MNXR15076_i), EC 2.3.1.61
   dihydrolipoylprotein + succinyl-CoA(5-) <-> CoA + [Dihydrolipoyllysine-residue succinyltransferase] S-succinyldihydrolipoyllysine  (intracellular)
   Genes: FG07970_1 or FG04309_1 or FG09844_1

20. Succinate:ubiquinone oxidoreductase (MNXR35686_i), EC 1.3.5.1
   succinate(2-) + Ubiquinone <-> Ubiquinol + fumarate(2-)  (intracellular)
   Genes: FG00743_1 or FG05610_1 or FG07361_1 or FG09012_1

21. (S)-malate hydro-lyase (fumarate-forming) (MNXR2338_i), EC 4.2.1.2
   H2O + fumarate(2-) <-> (S)-malate  (intracellular)
   Genes: FG08712_1

22. (S)-malate:NAD+ oxidoreductase (MNXR3464_i), EC 1.1.1.299, 1.1.1.37, 1.1.1.38
   H(+) + NADH(2-) + oxaloacetate <-> NAD(+) + (S)-malate  (intracellular)
   Genes: FG02461_1 or FG02504_1

23. enzyme N6-(dihydrolipoyl)lysine:NAD+ oxidoreductase (MNXR60456_i), EC 1.8.1.4
   H(+) + NADH(2-) + Enzyme N6-(lipoyl)lysine <-> dihydrolipoylprotein + NAD(+)  (intracellular)
   Genes: FG09844_1 or FG04309_1 or FG07970_1 or FG08622_1 or FG09240_1 or FG02782_1 or FG04171_1 or FG05454_1 or FG09834_1

24. Pyruvate:carbon-dioxide ligase (ADP-forming) (MNXR4112_i), EC 6.4.1.1
   pyruvate + ATP + bicarbonate <-> H(+) + oxaloacetate + ADP + phosphate  (intracellular)
   Genes: FG07075_1

25. Isocitrate:NADP+ oxidoreductase (MNXR35657_i), EC 1.1.1.42
   H(+) + oxalatosuccinate(3-) + NADPH <-> NADP(+) + isocitrate(3-)  (intracellular)
   Genes: FG10347_1 or FG05733_1 or FG09580_1

26. isocitrate hydro-lyase (cis-aconitate-forming) (MNXR30609_i), EC 4.2.1.3
   H2O + cis-aconitate(3-) <-> isocitrate(3-)  (intracellular)
   Genes: FG07953_1 or FG10198_1

Genes: FG09834_1, FG02782_1, FG05454_1, FG01086_1, FG06282_1, FG04171_1, FG09844_1, FG04309_1, FG07970_1, FG08622_1, FG09240_1, FG08601_1, FG02030_1, FG07898_1, FG10885_1, FG10347_1, FG05733_1, FG09580_1, FG06039_1, FG00175_1, FG01422_1, FG02352_1, FG00743_1, FG05610_1, FG07361_1, FG09012_1, FG08712_1, FG07953_1, FG10198_1, FG02461_1, FG02504_1, FG07075_1